leucodelphinidin biosynthesis

Organism: Manihot esculenta
Source: CassavaCyc table of unknown date (computationally predicted pathway/genome database)

Identifier: PWY-5152
Pathway class: Leucoanthocyanidin (flavan-3,4-diols) Biosynthesis
Linked pathways: (+)-dihydrokaempferol -> flavonoid biosynthesis -> leucopelargonidin and leucocyanidin biosynthesis; (2S)-eriodictyol -> luteolin biosynthesis -> leucopelargonidin and leucocyanidin biosynthesis
Evidence in the reference record: experimental
References: PMID 12828368, 14719829, 11402179, 15587706, 11287230, 8232589, 10476065, 10567704, 10504566, 2154946, 12435592, 3293532, 9892710, 12452676, 11164576

Summary (from the reference record of this pathway):
General background: Leucodelphinidin is a colorless intermediate in the biosynthesis of the corresponding colored anthocyanin delphinidin 3-O-glucoside and derivatives thereof (anthocyanin biosynthesis (delphinidin 3-O-glucoside)) [PMID 12828368] [PMID 14719829]. Leucoanthocyanidins in general are compounds at a branch-point embedded in that metabolic sequence and represent an important regulatory point to feed a range of flavonoid subclasses of diverse biological properties [PMID 11402179]. The occurrence of delphinidin-type pigments in the plant kingdom has been found widespread, namely in plant families such as Gentianacea, Geraniacea, Orchidaceae and Solanacea. Special attention to explore the underlying pathways has been paid to the genus Petunia which is a widely-cultivated flowering plant with a broad range of flower colors [PMID 15587706]. Leucodelphinidin which has a trihydroxylated B-ring gives rise to anthocyanins adding blue colors to a broad variety of plants [PMID 11287230]. About the pathway: The dihydroflavonol central to leucodelphinidin biosynthesis and the delphinidin derived anthocyanins is dihydromyricetin. The complete, trifold hydroxylation of the flavonoid B-ring to form dihydromyricetin can be catalyzed via various intermediates, such as dihydrokaempferol, dihydroquercetin and eriodictyol. The most important enzyme involved in the B-ring hydroxylation is the flavonoid 3',5'-hydroxylase [PMID 8232589] [PMID 10476065] [PMID 10567704]. The enzyme may successively hydroxylate naringenin and dihydrokaempferol at the 3' and 5'-position to form 5,7,3',4',5'-pentahydroxyflavanone and dihyromyricetin, respectively. However, intermediate substrates already hydroxylated at the 3'-position such as dihydroquercetin and eriodictyol are also accepted by the enzyme for 5'-hydroxylation and may constitute a prerequisite for this step [PMID 10476065]. It has been demonstrated that a cytochrome b5, presumably involved in the regulation of the flavonoid 3',5'-hydroxylase activity is necessary for the full color development of 3',5'-hydroxylated pigments [PMID 9892710]. Other factors, namely copigments such as phenolic acids [PMID 12452676], flavones and flavonols [PMID 11164576] are also involved in the stability and increase of color intensity. The flavonoid 3'-hydroxylase and the flavanone 3β-hydroxylase are modifying enzymes of this pathway which either specifically hydroxylate the B-ring 3'-position [PMID 10504566] or catalyze the conversion of flavanones to dihydroflavonols [PMID 2154946]. Although experimental evidence on the conversion of pentahydroxyflavanone to dihydromyrcetin is still missing the reaction is believed to occur [PMID 8232589] [PMID 10567704] [PMID 11287230]. The discernible step in the biosynthetic route towards leucoanthocyanidins is the stereospecific reduction of (2R,3R)-dihydroflavonols carried out by dihydroflavonol 4-reductase (DFR). The enzyme generally exhibits a pronounced substrate specificity which determines a visible pattern of anthocyanins, catechins and proanthocyanidins indicative for certain species [PMID 12435592]. However, other species such as Dahlia variabilis possess DFR's that are able to use a broad varieties of substrates including the three dihydroflavonols [PMID 3293532].

Steps:
1. (+)-dihydrokaempferol + NADPH + dioxygen => (+)-taxifolin + NADP+ + H2O (EC 1.14.13.21; RXN-525)
   enzyme: (+)-dihydrokaempferol 3'-hydroxylase, encoded by Manes.02G187000, Manes.06G082700, Manes.12G011800, Manes.01G178000
2. (+)-taxifolin + dioxygen + NADPH + H+ => (+)-dihydromyricetin + NADP+ + H2O (EC 1.14.13; RXN-13718)
   enzyme: (+)-taxifolin 5'-hydroxylase, encoded by Manes.01G178000
3. H+ + (2S)-eriodictyol + NADPH + dioxygen => (2S)-dihydrotricetin + NADP+ + H2O (EC 1.14.13.88; RXN-7921)
   enzyme: eriodictyol 5'-hydroxylase, encoded by Manes.01G178000
4. (2S)-dihydrotricetin + 2-oxoglutarate + dioxygen => (+)-dihydromyricetin + succinate + CO2 (EC 1.14.11.9; RXN-7922)
   enzyme: flavanone 3-dioxygenase, encoded by Manes.17G095400, Manes.17G095300, Manes.17G095200, Manes.17G095100, Manes.17G044600, Manes.17G044300, Manes.17G042400, Manes.17G042300, Manes.14G039700, Manes.13G024000, Manes.13G023900, Manes.12G120200, Manes.12G031600, Manes.10G103200, Manes.10G053100, Manes.08G016200, Manes.07G037600, Manes.06G093800, Manes.02G172200, Manes.02G160700, Manes.02G160600, Manes.02G104700, Manes.02G000400, Manes.01G274100, Manes.01G086600, Manes.01G043500
5. (+)-dihydromyricetin + NADPH + 2 H+ => (2R,3S,4S)-leucodelphinidin + NADP+ (EC 1.1.1.219; RXN-7784)
   no enzyme is linked to this step in the database
   follows step 2

Genes (30): Manes.02G187000, Manes.06G082700, Manes.12G011800, Manes.01G178000, Manes.17G095400, Manes.17G095300, Manes.17G095200, Manes.17G095100, Manes.17G044600, Manes.17G044300, Manes.17G042400, Manes.17G042300, Manes.14G039700, Manes.13G024000, Manes.13G023900, Manes.12G120200, Manes.12G031600, Manes.10G103200, Manes.10G053100, Manes.08G016200, Manes.07G037600, Manes.06G093800, Manes.02G172200, Manes.02G160700, Manes.02G160600, Manes.02G104700, Manes.02G000400, Manes.01G274100, Manes.01G086600, Manes.01G043500
